# Rsa1.0_00539.1_g00010.1 targets

Organism: Raphanus sativus
Source: PlantRegMap
Method: promoter motif matches that lie in conserved elements or pass the FunTFBS conservation filter

Targets with a functional binding site (FunTFBS) (87):
Rsa1.0_00471.1_g00011.1, Rsa1.0_01450.1_g00003.1, Rsa1.0_00019.1_g00037.1, Rsa1.0_00286.1_g00006.1, Rsa1.0_01142.1_g00008.1, Rsa1.0_01067.1_g00001.1, Rsa1.0_01155.1_g00009.1, Rsa1.0_00237.1_g00039.1, Rsa1.0_00111.1_g00071.1, Rsa1.0_01346.1_g00001.1, Rsa1.0_00757.1_g00006.1, Rsa1.0_01951.1_g00009.1, Rsa1.0_01179.1_g00004.1, Rsa1.0_00632.1_g00013.1, Rsa1.0_00110.1_g00011.1, Rsa1.0_01435.1_g00004.1, Rsa1.0_00022.1_g00030.1, Rsa1.0_00859.1_g00007.1, Rsa1.0_01847.1_g00004.1, Rsa1.0_00300.1_g00019.1, Rsa1.0_00226.1_g00018.1, Rsa1.0_03290.1_g00006.1, Rsa1.0_00300.1_g00020.1, Rsa1.0_00758.1_g00012.1, Rsa1.0_04392.1_g00003.1,
Rsa1.0_03424.1_g00002.1, Rsa1.0_00325.1_g00014.1, Rsa1.0_01170.1_g00017.1, Rsa1.0_00555.1_g00009.1, Rsa1.0_06102.1_g00001.1, Rsa1.0_00697.1_g00007.1, Rsa1.0_00119.1_g00038.1, Rsa1.0_01189.1_g00007.1, Rsa1.0_00008.1_g00071.1, Rsa1.0_01707.1_g00002.1, Rsa1.0_01707.1_g00003.1, Rsa1.0_00758.1_g00011.1, Rsa1.0_03962.1_g00003.1, Rsa1.0_00747.1_g00006.1, Rsa1.0_00166.1_g00016.1, Rsa1.0_03120.1_g00003.1, Rsa1.0_01170.1_g00018.1, Rsa1.0_00134.1_g00034.1, Rsa1.0_00080.1_g00016.1, Rsa1.0_06604.1_g00002.1, Rsa1.0_00727.1_g00009.1, Rsa1.0_03302.1_g00003.1, Rsa1.0_02034.1_g00008.1, Rsa1.0_05204.1_g00004.1, Rsa1.0_00053.1_g00031.1,
Rsa1.0_00776.1_g00009.1, Rsa1.0_00157.1_g00007.1, Rsa1.0_00288.1_g00017.1, Rsa1.0_00336.1_g00022.1, Rsa1.0_00464.1_g00012.1, Rsa1.0_03962.1_g00004.1, Rsa1.0_02774.1_g00007.1, Rsa1.0_00464.1_g00011.1, Rsa1.0_00192.1_g00039.1, Rsa1.0_00336.1_g00004.1, Rsa1.0_01877.1_g00007.1, Rsa1.0_03873.1_g00001.1, Rsa1.0_01685.1_g00007.1, Rsa1.0_00164.1_g00015.1, Rsa1.0_01364.1_g00002.1, Rsa1.0_00841.1_g00003.1, Rsa1.0_00323.1_g00020.1, Rsa1.0_03540.1_g00003.1, Rsa1.0_02942.1_g00002.1, Rsa1.0_00314.1_g00007.1, Rsa1.0_02798.1_g00005.1, Rsa1.0_00589.1_g00028.1, Rsa1.0_00672.1_g00007.1, Rsa1.0_03424.1_g00001.1, Rsa1.0_00271.1_g00003.1,
Rsa1.0_02916.1_g00002.1, Rsa1.0_03290.1_g00005.1, Rsa1.0_00848.1_g00008.1, Rsa1.0_00689.1_g00004.1, Rsa1.0_05110.1_g00001.1, Rsa1.0_00080.1_g00017.1, Rsa1.0_00017.1_g00115.1, Rsa1.0_00033.1_g00042.1, Rsa1.0_00309.1_g00001.1, Rsa1.0_00008.1_g00062.1, Rsa1.0_04394.1_g00002.1, Rsa1.0_00488.1_g00010.1

Targets with a motif in a conserved element (260):
Rsa1.0_06864.1_g00001.1 Rsa1.0_00106.1_g00005.1 Rsa1.0_00201.1_g00014.1 Rsa1.0_00152.1_g00031.1 Rsa1.0_00224.1_g00028.1 Rsa1.0_00041.1_g00008.1 Rsa1.0_01201.1_g00002.1 Rsa1.0_00321.1_g00019.1 Rsa1.0_02107.1_g00003.1 Rsa1.0_03872.1_g00003.1 Rsa1.0_02298.1_g00003.1 Rsa1.0_04378.1_g00003.1 Rsa1.0_00935.1_g00006.1 Rsa1.0_03424.1_g00004.1 Rsa1.0_03944.1_g00002.1 Rsa1.0_00497.1_g00023.1 Rsa1.0_04510.1_g00003.1 Rsa1.0_04601.1_g00002.1 Rsa1.0_00758.1_g00015.1 Rsa1.0_06173.1_g00001.1 Rsa1.0_00418.1_g00005.1 Rsa1.0_00018.1_g00025.1 Rsa1.0_00638.1_g00003.1 Rsa1.0_00837.1_g00002.1 Rsa1.0_00441.1_g00004.1
Rsa1.0_00197.1_g00016.1 Rsa1.0_00104.1_g00036.1 Rsa1.0_06196.1_g00001.1 Rsa1.0_00003.1_g00013.1 Rsa1.0_05882.1_g00002.1 Rsa1.0_02253.1_g00009.1 Rsa1.0_01184.1_g00006.1 Rsa1.0_00152.1_g00030.1 Rsa1.0_01029.1_g00010.1 Rsa1.0_00069.1_g00001.1 Rsa1.0_00492.1_g00012.1 Rsa1.0_02165.1_g00006.1 Rsa1.0_00018.1_g00026.1 Rsa1.0_01581.1_g00006.1 Rsa1.0_00164.1_g00001.1 Rsa1.0_06197.1_g00001.1 Rsa1.0_00677.1_g00013.1 Rsa1.0_00582.1_g00008.1 Rsa1.0_00202.1_g00014.1 Rsa1.0_00855.1_g00007.1 Rsa1.0_04489.1_g00004.1 Rsa1.0_02043.1_g00014.1 Rsa1.0_04344.1_g00004.1 Rsa1.0_00740.1_g00003.1 Rsa1.0_01281.1_g00014.1
Rsa1.0_05177.1_g00001.1 Rsa1.0_00138.1_g00012.1 Rsa1.0_04544.1_g00002.1 Rsa1.0_01104.1_g00005.1 Rsa1.0_02400.1_g00007.1 Rsa1.0_02422.1_g00009.1 Rsa1.0_01591.1_g00011.1 Rsa1.0_00198.1_g00030.1 Rsa1.0_03623.1_g00003.1 Rsa1.0_03674.1_g00004.1 Rsa1.0_01836.1_g00005.1 Rsa1.0_02888.1_g00009.1 Rsa1.0_02421.1_g00001.1 Rsa1.0_04593.1_g00001.1 Rsa1.0_00985.1_g00007.1 Rsa1.0_00910.1_g00005.1 Rsa1.0_02911.1_g00010.1 Rsa1.0_04134.1_g00004.1 Rsa1.0_04934.1_g00002.1 Rsa1.0_00367.1_g00001.1 Rsa1.0_00224.1_g00021.1 Rsa1.0_00736.1_g00011.1 Rsa1.0_00007.1_g00025.1 Rsa1.0_04261.1_g00001.1 Rsa1.0_04600.1_g00006.1
Rsa1.0_01769.1_g00005.1 Rsa1.0_01060.1_g00010.1 Rsa1.0_05106.1_g00002.1 Rsa1.0_02865.1_g00003.1 Rsa1.0_01794.1_g00003.1 Rsa1.0_01591.1_g00012.1 Rsa1.0_04500.1_g00002.1 Rsa1.0_00024.1_g00009.1 Rsa1.0_00310.1_g00005.1 Rsa1.0_00254.1_g00011.1 Rsa1.0_00291.1_g00018.1 Rsa1.0_00306.1_g00012.1 Rsa1.0_00254.1_g00017.1 Rsa1.0_00533.1_g00017.1 Rsa1.0_00168.1_g00027.1 Rsa1.0_00648.1_g00011.1 Rsa1.0_00364.1_g00011.1 Rsa1.0_00049.1_g00007.1 Rsa1.0_00433.1_g00005.1 Rsa1.0_00285.1_g00003.1 Rsa1.0_02340.1_g00008.1 Rsa1.0_00218.1_g00038.1 Rsa1.0_00196.1_g00022.1 Rsa1.0_00959.1_g00005.1 Rsa1.0_00223.1_g00001.1
Rsa1.0_04617.1_g00002.1 Rsa1.0_00582.1_g00007.1 Rsa1.0_01266.1_g00009.1 Rsa1.0_00920.1_g00023.1 Rsa1.0_01199.1_g00005.1 Rsa1.0_02734.1_g00001.1 Rsa1.0_01104.1_g00006.1 Rsa1.0_00108.1_g00022.1 Rsa1.0_06106.1_g00002.1 Rsa1.0_00915.1_g00006.1 Rsa1.0_00271.1_g00004.1 Rsa1.0_00064.1_g00039.1 Rsa1.0_01696.1_g00005.1 Rsa1.0_02020.1_g00020.1 Rsa1.0_00370.1_g00003.1 Rsa1.0_00889.1_g00003.1 Rsa1.0_03561.1_g00005.1 Rsa1.0_00049.1_g00015.1 Rsa1.0_00354.1_g00018.1 Rsa1.0_01803.1_g00015.1 Rsa1.0_00387.1_g00043.1 Rsa1.0_04464.1_g00005.1 Rsa1.0_05078.1_g00002.1 Rsa1.0_00178.1_g00001.1 Rsa1.0_01197.1_g00005.1
Rsa1.0_00810.1_g00011.1 Rsa1.0_00504.1_g00016.1 Rsa1.0_00130.1_g00024.1 Rsa1.0_00626.1_g00011.1 Rsa1.0_02650.1_g00006.1 Rsa1.0_04565.1_g00001.1 Rsa1.0_05964.1_g00003.1 Rsa1.0_03316.1_g00001.1 Rsa1.0_03001.1_g00002.1 Rsa1.0_00221.1_g00017.1 Rsa1.0_00190.1_g00057.1 Rsa1.0_00198.1_g00029.1 Rsa1.0_02478.1_g00001.1 Rsa1.0_01440.1_g00009.1 Rsa1.0_04810.1_g00003.1 Rsa1.0_00087.1_g00017.1 Rsa1.0_00784.1_g00005.1 Rsa1.0_00472.1_g00031.1 Rsa1.0_01692.1_g00001.1 Rsa1.0_04344.1_g00003.1 Rsa1.0_00582.1_g00010.1 Rsa1.0_04848.1_g00004.1 Rsa1.0_01281.1_g00015.1 Rsa1.0_00123.1_g00021.1 Rsa1.0_05473.1_g00003.1
Rsa1.0_00514.1_g00007.1 Rsa1.0_00087.1_g00110.1 Rsa1.0_04383.1_g00003.1 Rsa1.0_00202.1_g00015.1 Rsa1.0_04383.1_g00002.1 Rsa1.0_01783.1_g00008.1 Rsa1.0_03074.1_g00007.1 Rsa1.0_05545.1_g00004.1 Rsa1.0_00241.1_g00012.1 Rsa1.0_01987.1_g00002.1 Rsa1.0_00835.1_g00017.1 Rsa1.0_01335.1_g00004.1 Rsa1.0_00679.1_g00002.1 Rsa1.0_00821.1_g00002.1 Rsa1.0_05398.1_g00003.1 Rsa1.0_00487.1_g00007.1 Rsa1.0_01600.1_g00007.1 Rsa1.0_03306.1_g00003.1 Rsa1.0_05078.1_g00003.1 Rsa1.0_01195.1_g00012.1 Rsa1.0_04590.1_g00002.1 Rsa1.0_00164.1_g00006.1 Rsa1.0_00004.1_g00019.1 Rsa1.0_01595.1_g00007.1 Rsa1.0_02928.1_g00001.1
Rsa1.0_00441.1_g00005.1 Rsa1.0_00173.1_g00012.1 Rsa1.0_03038.1_g00004.1 Rsa1.0_00907.1_g00009.1 Rsa1.0_03601.1_g00003.1 Rsa1.0_00071.1_g00056.1 Rsa1.0_00821.1_g00003.1 Rsa1.0_03631.1_g00002.1 Rsa1.0_00524.1_g00003.1 Rsa1.0_00419.1_g00010.1 Rsa1.0_03396.1_g00002.1 Rsa1.0_02848.1_g00006.1 Rsa1.0_00363.1_g00006.1 Rsa1.0_00911.1_g00003.1 Rsa1.0_03282.1_g00005.1 Rsa1.0_02316.1_g00005.1 Rsa1.0_01696.1_g00017.1 Rsa1.0_04369.1_g00005.1 Rsa1.0_01197.1_g00006.1 Rsa1.0_03170.1_g00002.1 Rsa1.0_00990.1_g00012.1 Rsa1.0_00566.1_g00017.1 Rsa1.0_00244.1_g00008.1 Rsa1.0_00655.1_g00015.1 Rsa1.0_00985.1_g00006.1
Rsa1.0_05623.1_g00003.1 Rsa1.0_01513.1_g00009.1 Rsa1.0_00961.1_g00012.1 Rsa1.0_00340.1_g00034.1 Rsa1.0_00404.1_g00016.1 Rsa1.0_00626.1_g00010.1 Rsa1.0_04515.1_g00002.1 Rsa1.0_02173.1_g00002.1 Rsa1.0_00305.1_g00016.1 Rsa1.0_00489.1_g00003.1 Rsa1.0_00959.1_g00002.1 Rsa1.0_00162.1_g00005.1 Rsa1.0_02859.1_g00003.1 Rsa1.0_00161.1_g00022.1 Rsa1.0_00825.1_g00018.1 Rsa1.0_00675.1_g00017.1 Rsa1.0_01827.1_g00005.1 Rsa1.0_00806.1_g00007.1 Rsa1.0_01329.1_g00001.1 Rsa1.0_04732.1_g00001.1 Rsa1.0_00464.1_g00019.1 Rsa1.0_00302.1_g00022.1 Rsa1.0_00127.1_g00028.1 Rsa1.0_00594.1_g00004.1 Rsa1.0_03190.1_g00004.1
Rsa1.0_00740.1_g00004.1 Rsa1.0_06455.1_g00003.1 Rsa1.0_00661.1_g00027.1 Rsa1.0_00624.1_g00011.1 Rsa1.0_00890.1_g00009.1 Rsa1.0_03610.1_g00002.1 Rsa1.0_00177.1_g00013.1 Rsa1.0_00425.1_g00026.1 Rsa1.0_01319.1_g00011.1 Rsa1.0_00015.1_g00054.1 Rsa1.0_00363.1_g00012.1 Rsa1.0_01983.1_g00003.1 Rsa1.0_00205.1_g00044.1 Rsa1.0_02467.1_g00005.1 Rsa1.0_00169.1_g00020.1 Rsa1.0_00347.1_g00018.1 Rsa1.0_03631.1_g00003.1 Rsa1.0_00760.1_g00002.1 Rsa1.0_00372.1_g00009.1 Rsa1.0_04708.1_g00001.1 Rsa1.0_03014.1_g00001.1 Rsa1.0_00036.1_g00022.1 Rsa1.0_01075.1_g00004.1 Rsa1.0_05166.1_g00004.1 Rsa1.0_00212.1_g00005.1
Rsa1.0_00065.1_g00061.1 Rsa1.0_00245.1_g00009.1 Rsa1.0_00541.1_g00006.1 Rsa1.0_03106.1_g00002.1 Rsa1.0_02129.1_g00002.1 Rsa1.0_01232.1_g00012.1 Rsa1.0_01531.1_g00009.1 Rsa1.0_00424.1_g00004.1 Rsa1.0_00345.1_g00001.1 Rsa1.0_00672.1_g00008.1
